Urate degradation in Kitasatospora kifunensis

Class: Purine metabolism. Proteins placed by automatic annotation (unreviewed entries).

Sub-pathway: (S)-allantoin from urate
Step 1 of 3: factor independent urate hydroxylase (EC 1.7.3.3). Genes: FHR34_005642 (A0A7W7R7C2)
  urate + O2 + H2O = 5-hydroxyisourate + H2O2 [RHEA:21368]
